Glycine, serine and threonine metabolism - Microcystis aeruginosa
KEGG pathway mar00260
Organism: Microcystis aeruginosa (Prokaryotes > Bacteria > Cyanobacteriota > Microcystis)
The steps and any description are KEGG's general ones. This genome's genes are matched to them by orthology.
Class: Metabolism > Amino acid metabolism

Threonine biosynthesis, aspartate => homoserine => threonine (module M00018, complete in this genome):
1) L-Aspartate => 4-Phospho-L-aspartate. ATP + L-Aspartate <=> ADP + 4-Phospho-L-aspartate (R00480, EC 2.7.2.4). Catalysed by aspartate kinase: MAE_49560.
2) 4-Phospho-L-aspartate => L-Aspartate 4-semialdehyde. L-Aspartate 4-semialdehyde + Orthophosphate + NADP+ <=> 4-Phospho-L-aspartate + NADPH + H+ (R02291, EC 1.2.1.11). Catalysed by aspartate-semialdehyde dehydrogenase: asd (MAE_62690).
3) L-Aspartate 4-semialdehyde <=> L-Homoserine. L-Homoserine + NAD+ <=> L-Aspartate 4-semialdehyde + NADH + H+ (R01773, EC 1.1.1.3). Catalysed by homoserine dehydrogenase: thrA (MAE_45060). Alternatively: L-Homoserine + NADP+ <=> L-Aspartate 4-semialdehyde + NADPH + H+ (R01775, EC 1.1.1.3). Catalysed by homoserine dehydrogenase: thrA.
4) L-Homoserine => O-Phospho-L-homoserine. ATP + L-Homoserine <=> ADP + O-Phospho-L-homoserine (R01771, EC 2.7.1.39). Catalysed by homoserine kinase: thrB (MAE_16940).
5) O-Phospho-L-homoserine => L-Threonine. O-Phospho-L-homoserine + H2O <=> L-Threonine + Orthophosphate (R01466, EC 4.2.3.1). Catalysed by threonine synthase: thrC (MAE_59370), MAE_17060.

Glycine cleavage system (module M00621, complete in this genome):
1) Glycine + Lipoylprotein <=> [Protein]-S8-aminomethyldihydrolipoyllysine + CO2 (R03425, EC 1.4.4.2). Catalysed by glycine cleavage system P protein (glycine dehydrogenase): MAE_39020.
2) [Protein]-S8-aminomethyldihydrolipoyllysine + Tetrahydrofolate <=> Dihydrolipoylprotein + 5,10-Methylenetetrahydrofolate + Ammonia (R04125, EC 2.1.2.10). Catalysed by glycine cleavage system T protein (aminomethyltransferase): MAE_58940.
3) Dihydrolipoylprotein => Lipoylprotein. Dihydrolipoylprotein + NAD+ <=> Lipoylprotein + NADH + H+ (R03815, EC 1.8.1.4). Catalysed by dihydrolipoyl dehydrogenase: MAE_50450.
4) From the substrate of step 2: Glycine + Tetrahydrofolate => Ammonia + 5,10-Methylenetetrahydrofolate. Glycine + Tetrahydrofolate + NAD+ <=> 5,10-Methylenetetrahydrofolate + Ammonia + CO2 + NADH + H+ (R01221, EC 1.4.1.27). Catalysed by glycine cleavage system P protein (glycine dehydrogenase): MAE_39020; dihydrolipoyl dehydrogenase: MAE_50450; glycine cleavage system T protein (aminomethyltransferase): MAE_58940; glycine cleavage system H protein: MAE_32670.

Further reactions:
Glycine <=> L-Serine. 5,10-Methylenetetrahydrofolate + Glycine + H2O <=> Tetrahydrofolate + L-Serine (R00945, EC 2.1.2.1). Catalysed by glycine hydroxymethyltransferase: glyA (MAE_38800).
L-Serine => Pyruvate. L-Serine <=> Pyruvate + Ammonia (R00220, EC 4.3.1.19). Catalysed by threonine dehydratase: ilvA (MAE_30430).
3-Phospho-D-glycerate <=> 3-Phosphonooxypyruvate. 3-Phospho-D-glycerate + NAD+ <=> 3-Phosphonooxypyruvate + NADH + H+ (R01513, EC 1.1.1.95). Catalysed by D-3-phosphoglycerate dehydrogenase / 2-oxoglutarate reductase: serA (MAE_50690).
Glycine => Guanidinoacetate. L-Arginine + Glycine <=> L-Ornithine + Guanidinoacetate (R00565, EC 2.1.4.1). Catalysed by glycine amidinotransferase: MAE_21180.
L-Threonine => 2-Oxobutanoate. L-Threonine <=> 2-Oxobutanoate + Ammonia (R00996, EC 4.3.1.19). Catalysed by threonine dehydratase: ilvA.
L-Serine => L-Tryptophan. L-Serine + Indoleglycerol phosphate <=> L-Tryptophan + D-Glyceraldehyde 3-phosphate + H2O (R02722, EC 4.2.1.20). Catalysed by tryptophan synthase alpha chain: trpA (MAE_20980); tryptophan synthase beta chain: trpB (MAE_17780).
D-Glycerate => 3-Phospho-D-glycerate. ATP + D-Glycerate <=> ADP + 3-Phospho-D-glycerate (R01514, EC 2.7.1.31). Catalysed by D-glycerate 3-kinase: MAE_20500.
2-Phospho-D-glycerate <=> 3-Phospho-D-glycerate (R01518, EC 5.4.2.12). Catalysed by 2,3-bisphosphoglycerate-independent phosphoglycerate mutase: MAE_32370.

Modules complete in this genome:
Threonine biosynthesis, aspartate => homoserine => threonine (M00018)
Glycine cleavage system (M00621)
